Organism: Mesorhizobium australicum. Proteins placed by automatic annotation (unreviewed entries).

Sub-pathway: 5-aminolevulinate from glycine
Step 1 of 1: 5-aminolevulinate synthase (EC 2.3.1.37). Genes: SAMN02982922_2103 (A0A1X7NP07)
  succinyl-CoA + glycine + H(+) = 5-aminolevulinate + CO2 + CoA [RHEA:12921]

Sub-pathway: coproporphyrinogen-III from 5-aminolevulinate
Step 1 of 4: porphobilinogen synthase (EC 4.2.1.24). Genes: SAMN02982922_3074 (A0A1X7P221)
  2 5-aminolevulinate = porphobilinogen + 2 H2O + H(+) [RHEA:24064]
Step 2 of 4: hydroxymethylbilane synthase (EC 2.5.1.61). Genes: hemC (SAMN02982922_5817, A0A1X7Q0M1)
  4 porphobilinogen + H2O = hydroxymethylbilane + 4 NH4(+) [RHEA:13185]
Step 3 of 4: uroporphyrinogen-III synthase (EC 4.2.1.75). Genes: SAMN02982922_5818 (A0A1X7PYR6)
  hydroxymethylbilane = uroporphyrinogen III + H2O [RHEA:18965]
Step 4 of 4: uroporphyrinogen decarboxylase (EC 4.1.1.37). Genes: hemE (SAMN02982922_0762, A0A1X7MWB0)
  uroporphyrinogen III + 4 H(+) = coproporphyrinogen III + 4 CO2 [RHEA:19865]

Sub-pathway: protoporphyrinogen-IX from coproporphyrinogen-III (AdoMet route)
Step 1 of 1: coproporphyrinogen dehydrogenase (EC 1.3.98.3). Genes: SAMN02982922_1030 (A0A1X7N1L2), SAMN02982922_1908 (A0A1X7NJ67)
  coproporphyrinogen III + 2 S-adenosyl-L-methionine = protoporphyrinogen IX + 2 5'-deoxyadenosine + 2 L-methionine + 2 CO2 [RHEA:15425]

Sub-pathway: protoporphyrinogen-IX from coproporphyrinogen-III (O2 route)
Step 1 of 1: coproporphyrinogen oxidase (EC 1.3.3.3). Genes: hemF (SAMN02982922_4356, A0A1X7PKH0)
  coproporphyrinogen III + O2 + 2 H(+) = protoporphyrinogen IX + 2 CO2 + 2 H2O [RHEA:18257]

Sub-pathway: protoporphyrin-IX from protoporphyrinogen-IX
Step 1 of 1. Genes: SAMN02982922_0761 (A0A1X7MU81)
  protoporphyrinogen IX + 3 A = protoporphyrin IX + 3 AH2 [RHEA:62000]

Pathway: protoporphyrin-IX biosynthesis (porphyrin-containing compound metabolism) in Mesorhizobium australicum.
